Phenylalanine metabolism - Kangiella koreensis
KEGG pathway kko00360
Organism: Kangiella koreensis (Prokaryotes > Bacteria > other Gammaproteobacteria > Kangiella)
Projected from a reference pathway through KEGG orthologs, so not all of it need apply to this organism.
Class: Metabolism > Amino acid metabolism

## Reactions
* 2-Hydroxy-2,4-pentadienoate => 4-Hydroxy-2-oxopentanoate. 2-Hydroxy-2,4-pentadienoate + H2O <=> 4-Hydroxy-2-oxopentanoate (R02601, EC 4.2.1.80). Catalysed by 2-keto-4-pentenoate hydratase: Kkor_0181.
* Phenylpyruvate <=> L-Phenylalanine. L-Phenylalanine + 2-Oxoglutarate <=> Phenylpyruvate + L-Glutamate (R00694, EC 2.6.1.1, 2.6.1.9). Catalysed by aspartate aminotransferase: Kkor_0910; histidinol-phosphate aminotransferase: Kkor_0855, Kkor_0896.
* Phenylpyruvate => 2-Hydroxyphenylacetate. Phenylpyruvate + Oxygen <=> 2-Hydroxyphenylacetate + CO2 (R01372, EC 1.13.11.27). Catalysed by 4-hydroxyphenylpyruvate dioxygenase: Kkor_1223, Kkor_1519.
* D-Phenylalanine <=> Phenylpyruvate. D-Phenylalanine + 2-Oxoglutarate <=> Phenylpyruvate + D-Glutamate (R01582, EC 2.6.1.21). Catalysed by D-alanine transaminase: Kkor_0334.
* L-Phenylalanine => 2-Phenylacetamide. L-Phenylalanine + Oxygen <=> 2-Phenylacetamide + CO2 (R00698, EC 1.11.1.21). Catalysed by catalase-peroxidase: Kkor_0100, Kkor_0157.
* L-Phenylalanine => L-Tyrosine. Tetrahydrobiopterin + L-Phenylalanine + Oxygen <=> Dihydrobiopterin + L-Tyrosine + H2O (R01795, EC 1.14.16.1). Catalysed by phenylalanine-4-hydroxylase: Kkor_1221, Kkor_1520.
